Organism: Petrotoga mobilis SJ95. Proteins placed by automatic annotation (unreviewed entries).

Sub-pathway: chorismate from D-erythrose 4-phosphate and phosphoenolpyruvate
Step 3 of 7: 3-dehydroquinate dehydratase (EC 4.2.1.10). Genes: aroQ (Pmob_1198, A9BHP3)
  3-dehydroquinate = 3-dehydroshikimate + H2O [RHEA:21096]
Step 4 of 7: shikimate dehydrogenase (NADP(+)) (EC 1.1.1.25). Genes: Pmob_1201 (A9BHP6)
  shikimate + NADP(+) = 3-dehydroshikimate + NADPH + H(+) [RHEA:17737]
Step 5 of 7: shikimate kinase (EC 2.7.1.71). Genes: aroK (Pmob_1199, A9BHP4)
  shikimate + ATP = 3-phosphoshikimate + ADP + H(+) [RHEA:13121]

Not placed at a step:
Other members. Genes: Pmob_1200 (A9BHP5)

Pathway: chorismate biosynthesis (metabolic intermediate biosynthesis) in Petrotoga mobilis SJ95.
